Regulon: 929448 targets
Species: Arabidopsis lyrata
Database: PlantRegMap
Method: promoter scan with the factor's binding motif, no further support

Genes with the motif in their promoter (493):
935565, 897210, 932329, 925286, 920027, 332599, 887901, 333388, 937299, 486840, 935489, 918487, 335696, 915880, 489723, 922116, 933769, 935295, 475932, 951673, 900741, 489300, 485811, 481070, 481702,
888434, 949500, 926660, 940635, 926293, 920737, 350644, 333565, 935521, 902651, 478579, 918924, 936654, 342373, 470389, 941404, 940881, 923800, 927721, 918430, 343200, 496047, 487674, 930298, 951733,
489162, 949648, 489163, 919738, 932542, 923008, 941861, 942841, 336890, 925800, 487670, 491790, 946631, 945136, 950744, 343209, 488823, 940071, 905006, 935867, 478229, 473523, 942611, 908399, 923825,
475364, 926207, 341554, 926504, 487223, 486690, 480308, 913407, 904917, 323669, 933370, 317466, 908477, 474313, 913806, 919385, 920906, 940606, 488211, 328753, 924185, 912760, 338459, 475314, 912355,
896474, 927231, 483095, 472062, 482064, 919505, 316612, 919860, 337685, 951906, 919092, 907710, 929248, 899060, 324042, 913598, 887971, 910348, 891933, 487706, 936986, 471106, 314880, 926279, 472257,
477024, 356132, 951580, 350135, 482492, 950280, 948265, 946668, 923753, 928875, 475501, 951102, 931357, 358356, 891118, 920067, 343086, 941374, 914702, 939035, 896935, 947151, 484968, 470736, 947150,
934322, 948811, 478057, 336171, 929239, 948403, 899596, 935986, 484112, 911216, 926121, 933138, 478971, 477403, 935864, 486418, 910236, 907180, 899609, 491582, 478277, 920325, 934323, 929506, 474342,
922442, 896412, 350417, 931999, 912828, 495668, 494438, 923954, 896547, 905294, 478227, 900413, 470881, 494053, 892431, 471480, 471988, 909638, 930499, 927870, 930482, 914068, 938499, 889135, 496623,
930905, 480001, 889656, 922952, 911120, 312054, 924499, 488450, 905222, 475455, 904144, 478305, 490075, 926474, 341262, 477964, 952450, 936022, 927596, 948084, 913424, 336541, 486779, 322471, 488789,
476812, 358506, 893082, 484508, 952186, 493828, 923523, 909416, 926146, 339443, 935495, 936049, 939353, 930040, 478475, 951414, 316181, 927597, 947711, 925761, 493321, 485957, 951826, 929675, 494918,
888785, 933836, 924078, 471420, 932001, 916233, 317188, 938156, 486893, 340511, 914009, 939441, 472662, 899893, 907544, 497001, 921341, 495196, 895038, 948810, 932427, 476752, 895293, 350029, 902574,
481239, 913391, 480572, 489855, 489440, 933503, 950300, 496683, 494728, 949223, 921362, 909302, 488832, 480911, 493473, 358858, 486216, 472220, 492939, 479967, 476003, 926331, 933654, 896735, 900118,
483698, 357630, 327926, 492474, 920007, 322367, 899744, 923017, 931939, 913808, 336756, 488757, 890869, 932690, 485693, 915897, 927622, 474106, 923726, 891588, 353309, 488348, 492869, 339849, 935868,
940072, 478465, 927049, 313871, 942058, 934330, 938202, 936255, 495386, 945926, 481119, 471968, 932338, 486728, 476794, 938506, 916250, 926503, 912905, 948195, 907967, 921730, 351855, 902586, 930149,
492244, 935920, 472551, 320178, 472619, 920650, 472526, 493412, 931889, 341207, 479891, 927786, 922444, 927052, 327908, 936864, 923752, 891237, 949560, 951192, 940211, 480239, 928240, 903923, 946959,
918705, 490036, 475086, 476651, 905525, 913964, 925061, 948148, 476787, 944519, 936456, 905514, 921331, 935487, 942728, 480636, 486691, 896903, 915616, 931489, 342398, 921272, 896306, 312409, 487079,
473161, 930649, 943996, 478464, 905520, 496682, 346360, 912200, 475979, 340965, 900483, 480637, 907564, 478629, 906274, 915974, 493675, 892758, 901651, 342687, 947092, 334257, 915793, 352174, 354795,
357626, 919763, 496822, 937948, 485609, 495771, 487858, 493340, 345468, 355584, 952035, 938326, 943991, 936994, 490934, 932616, 905663, 347079, 952051, 316805, 902234, 929216, 350428, 922228, 923839,
947377, 326734, 926502, 488851, 494401, 940287, 489356, 912819, 928275, 479845, 931392, 921631, 945051, 922577, 312489, 941909, 909435, 952585, 938432, 481492, 894292, 926990, 920276, 908624, 473901,
896961, 478884, 920643, 942732, 938022, 898142, 487256, 936256, 481434, 475472, 896310, 491807, 896591, 470810, 479325, 932388, 337343, 897677
